Clusters of the STRING functional association network
Organism: Streptomyces sclerotialus

Mixed, incl. Trehalose metabolic process, and Phosphotransferase enzyme family: GCA_000720555_04097; GCA_000720555_04098; GCA_000720555_04099; GCA_000720555_04100; GCA_000720555_04102
Mixed, incl. 4Fe-4S single cluster domain of Ferredoxin I, and Cytolysis: GCA_000720555_00251; GCA_000720555_01127; GCA_000720555_01128; GCA_000720555_02266; GCA_000720555_06342
Mixed, incl. Negative regulation of RNA biosynthetic process, and Heavy-metal-associated domain: GCA_000720555_00630; GCA_000720555_00837; GCA_000720555_01024; GCA_000720555_01620; GCA_000720555_01621; GCA_000720555_01622; GCA_000720555_01623; GCA_000720555_01624; GCA_000720555_01625; GCA_000720555_01771; GCA_000720555_01772; GCA_000720555_01773; GCA_000720555_01842; GCA_000720555_01843; GCA_000720555_01996; GCA_000720555_01997; GCA_000720555_02149; GCA_000720555_02150; GCA_000720555_02615; GCA_000720555_02797; GCA_000720555_03176; GCA_000720555_03177; GCA_000720555_03303; GCA_000720555_03304; GCA_000720555_03305; GCA_000720555_03306; GCA_000720555_03307; GCA_000720555_03863; GCA_000720555_04177; GCA_000720555_04178; GCA_000720555_04179; GCA_000720555_04180; GCA_000720555_04253; GCA_000720555_04370; GCA_000720555_05056; GCA_000720555_05057; GCA_000720555_05058; GCA_000720555_05973; GCA_000720555_05977; GCA_000720555_05978; GCA_000720555_05979; GCA_000720555_05980; GCA_000720555_05981; GCA_000720555_05982; GCA_000720555_05991; GCA_000720555_05992; GCA_000720555_05993; GCA_000720555_05994; GCA_000720555_06287; GCA_000720555_06288; GCA_000720555_06289; GCA_000720555_06698; GCA_000720555_06699; GCA_000720555_06700; GCA_000720555_06701; GCA_000720555_06702; GCA_000720555_06703
Mixed, incl. Penicillinase repressor, and Heavy-metal-associated domain: GCA_000720555_01024; GCA_000720555_01842; GCA_000720555_01843; GCA_000720555_01996; GCA_000720555_01997; GCA_000720555_02149; GCA_000720555_02150; GCA_000720555_02797; GCA_000720555_03176; GCA_000720555_03177; GCA_000720555_03303; GCA_000720555_03304; GCA_000720555_03305; GCA_000720555_03306; GCA_000720555_03307; GCA_000720555_04177; GCA_000720555_04178; GCA_000720555_04179; GCA_000720555_04180; GCA_000720555_04253; GCA_000720555_04370; GCA_000720555_05056; GCA_000720555_05057; GCA_000720555_05058; GCA_000720555_05973; GCA_000720555_05977; GCA_000720555_05978; GCA_000720555_05979; GCA_000720555_05980; GCA_000720555_05981; GCA_000720555_05982; GCA_000720555_06698; GCA_000720555_06699; GCA_000720555_06700; GCA_000720555_06701; GCA_000720555_06702; GCA_000720555_06703
Mixed, incl. Penicillinase repressor, and Heavy-metal-associated domain: GCA_000720555_01024; GCA_000720555_01842; GCA_000720555_01843; GCA_000720555_01996; GCA_000720555_01997; GCA_000720555_02149; GCA_000720555_02150; GCA_000720555_02797; GCA_000720555_03176; GCA_000720555_03177; GCA_000720555_04253; GCA_000720555_04370; GCA_000720555_05056; GCA_000720555_05057; GCA_000720555_05058; GCA_000720555_05973; GCA_000720555_05977; GCA_000720555_05978; GCA_000720555_05979; GCA_000720555_05980; GCA_000720555_05981; GCA_000720555_05982; GCA_000720555_06698; GCA_000720555_06699; GCA_000720555_06700; GCA_000720555_06701; GCA_000720555_06702; GCA_000720555_06703
Mixed, incl. Heavy-metal-associated domain, and Haloacid dehalogenase-like hydrolase: GCA_000720555_01996; GCA_000720555_01997; GCA_000720555_03176; GCA_000720555_03177; GCA_000720555_04253; GCA_000720555_05977; GCA_000720555_05978; GCA_000720555_05979; GCA_000720555_05980; GCA_000720555_05981; GCA_000720555_05982; GCA_000720555_06700; GCA_000720555_06701; GCA_000720555_06702; GCA_000720555_06703
Heavy-metal-associated domain, and Superoxide dismutase activity: GCA_000720555_03176; GCA_000720555_03177; GCA_000720555_04253; GCA_000720555_06700; GCA_000720555_06701; GCA_000720555_06702; GCA_000720555_06703
Mixed, incl. Cupredoxin-like domain, and Regulation of protein adenylylation: GCA_000720555_05977; GCA_000720555_05978; GCA_000720555_05979; GCA_000720555_05980; GCA_000720555_05981; GCA_000720555_05982
Penicillinase repressor, and Peptidase family M48: GCA_000720555_01024; GCA_000720555_01842; GCA_000720555_01843; GCA_000720555_04370; GCA_000720555_05056; GCA_000720555_05057; GCA_000720555_05058; GCA_000720555_05973; GCA_000720555_06698; GCA_000720555_06699
Penicillinase repressor, and Peptidase family M48: GCA_000720555_01842; GCA_000720555_01843; GCA_000720555_04370; GCA_000720555_06698; GCA_000720555_06699
Mixed, incl. Response to copper ion, and Copper chaperone PCu(A)C: GCA_000720555_03303; GCA_000720555_03304; GCA_000720555_03305; GCA_000720555_03306; GCA_000720555_03307
Mixed, incl. Transcriptional regulator PadR-like family, and B3/4 domain: GCA_000720555_00630; GCA_000720555_00837; GCA_000720555_01620; GCA_000720555_01621; GCA_000720555_01622; GCA_000720555_01623; GCA_000720555_01624; GCA_000720555_01625; GCA_000720555_01771; GCA_000720555_01772; GCA_000720555_01773; GCA_000720555_02615; GCA_000720555_03863; GCA_000720555_05991; GCA_000720555_05992; GCA_000720555_05993; GCA_000720555_05994; GCA_000720555_06287; GCA_000720555_06288; GCA_000720555_06289
Mixed, incl. Transcriptional regulator PadR-like family, and B3/4 domain: GCA_000720555_00630; GCA_000720555_00837; GCA_000720555_01620; GCA_000720555_01621; GCA_000720555_01622; GCA_000720555_01623; GCA_000720555_01624; GCA_000720555_01625; GCA_000720555_02615; GCA_000720555_03863; GCA_000720555_06287; GCA_000720555_06288; GCA_000720555_06289
Virulence activator alpha C-term, and Transcriptional regulator PadR-like family: GCA_000720555_00837; GCA_000720555_01621; GCA_000720555_02615; GCA_000720555_03863; GCA_000720555_06287; GCA_000720555_06288; GCA_000720555_06289
Mixed, incl. B3/4 domain, and Aminotransferase class-V: GCA_000720555_01620; GCA_000720555_01622; GCA_000720555_01623; GCA_000720555_01624; GCA_000720555_01625
Mixed, incl. Pyridoxamine 5-phosphate oxidase, and Bacterial regulatory proteins, gntR family: GCA_000720555_01771; GCA_000720555_01772; GCA_000720555_01773; GCA_000720555_05991; GCA_000720555_05992; GCA_000720555_05993; GCA_000720555_05994
Mostly uncharacterized, incl. Potassium ion transport, and Dipeptidase: GCA_000720555_00119; GCA_000720555_01109; GCA_000720555_01112; GCA_000720555_02918; GCA_000720555_02919; GCA_000720555_02920; GCA_000720555_03847; GCA_000720555_03851; GCA_000720555_03852; GCA_000720555_03924; GCA_000720555_03925; GCA_000720555_03926; GCA_000720555_03977; GCA_000720555_03978; GCA_000720555_04301; GCA_000720555_04303; GCA_000720555_04304; GCA_000720555_04416; GCA_000720555_04417; GCA_000720555_04418; GCA_000720555_04419; GCA_000720555_04420; GCA_000720555_04421; GCA_000720555_04764; GCA_000720555_04765; GCA_000720555_04766; GCA_000720555_05534; GCA_000720555_05535; GCA_000720555_06779; GCA_000720555_06780; GCA_000720555_06784
Mixed, incl. Potassium ion transport, and Sodium:solute symporter family: GCA_000720555_00119; GCA_000720555_03847; GCA_000720555_03851; GCA_000720555_03852; GCA_000720555_03924; GCA_000720555_03925; GCA_000720555_03926; GCA_000720555_03977; GCA_000720555_03978; GCA_000720555_04416; GCA_000720555_04417; GCA_000720555_04418; GCA_000720555_04419; GCA_000720555_04420; GCA_000720555_04421; GCA_000720555_04764; GCA_000720555_04765; GCA_000720555_04766; GCA_000720555_05534; GCA_000720555_05535
Mixed, incl. TrkA-C domain, and TrkA-N domain: GCA_000720555_03924; GCA_000720555_03925; GCA_000720555_03926; GCA_000720555_04416; GCA_000720555_04417; GCA_000720555_04418; GCA_000720555_04419; GCA_000720555_04420; GCA_000720555_04421; GCA_000720555_04764; GCA_000720555_04765; GCA_000720555_04766
Mixed, incl. TrkA-N domain, and Ketopantoate reductase PanE/ApbA: GCA_000720555_04416; GCA_000720555_04417; GCA_000720555_04418; GCA_000720555_04419; GCA_000720555_04420; GCA_000720555_04421
Mixed, incl. Sodium:solute symporter family: GCA_000720555_03847; GCA_000720555_03851; GCA_000720555_03852; GCA_000720555_03977; GCA_000720555_03978
Mixed, incl. Dipeptidase, and Omega peptidase activity: GCA_000720555_01109; GCA_000720555_01112; GCA_000720555_02918; GCA_000720555_02919; GCA_000720555_02920; GCA_000720555_04301; GCA_000720555_04303; GCA_000720555_04304; GCA_000720555_06779; GCA_000720555_06780; GCA_000720555_06784
Dipeptidase, and Omega peptidase activity: GCA_000720555_04301; GCA_000720555_04303; GCA_000720555_04304; GCA_000720555_06779; GCA_000720555_06780
Mixed, incl. Tail specific protease, and FtsX-like permease family: GCA_000720555_02966; GCA_000720555_02967; GCA_000720555_02968; GCA_000720555_02969; GCA_000720555_02970
Mixed, incl. Carbon-monoxide dehydrogenase (acceptor) activity, and Purine nucleobase metabolic process: GCA_000720555_00048; GCA_000720555_00049; GCA_000720555_00050; GCA_000720555_00108; GCA_000720555_00109; GCA_000720555_00110; GCA_000720555_00746; GCA_000720555_01053; GCA_000720555_01054; GCA_000720555_01055; GCA_000720555_01056; GCA_000720555_01146; GCA_000720555_01213; GCA_000720555_01631; GCA_000720555_02024; GCA_000720555_02025; GCA_000720555_02575; GCA_000720555_02576; GCA_000720555_02578; GCA_000720555_02579; GCA_000720555_02584; GCA_000720555_02585; GCA_000720555_02586; GCA_000720555_02587; GCA_000720555_02588; GCA_000720555_02589; GCA_000720555_02590; GCA_000720555_02591; GCA_000720555_02692; GCA_000720555_02945; GCA_000720555_02946; GCA_000720555_02947; GCA_000720555_03106; GCA_000720555_05810; GCA_000720555_05811; GCA_000720555_05812; GCA_000720555_05813; GCA_000720555_05814; GCA_000720555_05815; GCA_000720555_05816; GCA_000720555_06168; GCA_000720555_06169; GCA_000720555_06677
Mixed, incl. Carbon-monoxide dehydrogenase (acceptor) activity, and Purine nucleobase metabolic process: GCA_000720555_00048; GCA_000720555_00049; GCA_000720555_00050; GCA_000720555_00108; GCA_000720555_00109; GCA_000720555_00110; GCA_000720555_01053; GCA_000720555_01054; GCA_000720555_01055; GCA_000720555_01056; GCA_000720555_01146; GCA_000720555_01213; GCA_000720555_01631; GCA_000720555_02024; GCA_000720555_02025; GCA_000720555_02575; GCA_000720555_02576; GCA_000720555_02579; GCA_000720555_02584; GCA_000720555_02585; GCA_000720555_02586; GCA_000720555_02587; GCA_000720555_02588; GCA_000720555_02692; GCA_000720555_02945; GCA_000720555_02946; GCA_000720555_02947; GCA_000720555_03106; GCA_000720555_05810; GCA_000720555_05811; GCA_000720555_05812; GCA_000720555_05813; GCA_000720555_05814; GCA_000720555_05815; GCA_000720555_05816; GCA_000720555_06168; GCA_000720555_06169
Mixed, incl. Carbon-monoxide dehydrogenase (acceptor) activity, and Purine nucleobase metabolic process: GCA_000720555_00108; GCA_000720555_00109; GCA_000720555_00110; GCA_000720555_01053; GCA_000720555_01054; GCA_000720555_01055; GCA_000720555_01056; GCA_000720555_01146; GCA_000720555_01213; GCA_000720555_01631; GCA_000720555_02024; GCA_000720555_02025; GCA_000720555_02575; GCA_000720555_02576; GCA_000720555_02579; GCA_000720555_02584; GCA_000720555_02585; GCA_000720555_02586; GCA_000720555_02587; GCA_000720555_02588; GCA_000720555_02945; GCA_000720555_02946; GCA_000720555_02947; GCA_000720555_03106; GCA_000720555_05811; GCA_000720555_05812; GCA_000720555_05813; GCA_000720555_05815; GCA_000720555_06168; GCA_000720555_06169
Carbon-monoxide dehydrogenase (acceptor) activity, and FAD binding domain in molybdopterin dehydrogenase: GCA_000720555_00108; GCA_000720555_00109; GCA_000720555_00110; GCA_000720555_01053; GCA_000720555_01054; GCA_000720555_01055; GCA_000720555_01056; GCA_000720555_02024; GCA_000720555_02025; GCA_000720555_02579; GCA_000720555_02945; GCA_000720555_02946; GCA_000720555_02947; GCA_000720555_05811; GCA_000720555_05812; GCA_000720555_05813; GCA_000720555_05815; GCA_000720555_06168; GCA_000720555_06169
Mixed, incl. [2Fe-2S] binding domain, and FAD binding domain in molybdopterin dehydrogenase: GCA_000720555_00108; GCA_000720555_00109; GCA_000720555_00110; GCA_000720555_01053; GCA_000720555_02579; GCA_000720555_02945; GCA_000720555_02946; GCA_000720555_02947; GCA_000720555_05811; GCA_000720555_05812; GCA_000720555_05813; GCA_000720555_05815
Mixed, incl. XdhC Rossmann domain, and CO dehydrogenase flavoprotein C-terminal domain: GCA_000720555_02579; GCA_000720555_05811; GCA_000720555_05812; GCA_000720555_05813; GCA_000720555_05815
Carbon-monoxide dehydrogenase (acceptor) activity, and FAD binding domain in molybdopterin dehydrogenase: GCA_000720555_01054; GCA_000720555_01055; GCA_000720555_01056; GCA_000720555_02024; GCA_000720555_02025; GCA_000720555_06168; GCA_000720555_06169
Mixed, incl. Purine metabolism, and OHCU decarboxylase: GCA_000720555_01146; GCA_000720555_01213; GCA_000720555_01631; GCA_000720555_02575; GCA_000720555_02576; GCA_000720555_02584; GCA_000720555_02585; GCA_000720555_02586; GCA_000720555_02587; GCA_000720555_02588; GCA_000720555_03106
Purine metabolism, and OHCU decarboxylase: GCA_000720555_01213; GCA_000720555_01631; GCA_000720555_02586; GCA_000720555_02587; GCA_000720555_02588
Mixed, incl. Nickel cation binding, and Chloroalkane and chloroalkene degradation: GCA_000720555_00771; GCA_000720555_00772; GCA_000720555_00773; GCA_000720555_00774; GCA_000720555_00775; GCA_000720555_00776; GCA_000720555_00777; GCA_000720555_00779; GCA_000720555_00781; GCA_000720555_00978; GCA_000720555_01613; GCA_000720555_01614; GCA_000720555_01615; GCA_000720555_01616; GCA_000720555_01617; GCA_000720555_01618; GCA_000720555_02300; GCA_000720555_04353; GCA_000720555_04355; GCA_000720555_05196; GCA_000720555_05197; GCA_000720555_05198; GCA_000720555_06253; GCA_000720555_06255; GCA_000720555_06256; GCA_000720555_06714; GCA_000720555_06820; GCA_000720555_06821; GCA_000720555_06822; GCA_000720555_06824; GCA_000720555_06825; GCA_000720555_06826
